A KEGG organism pathway
Organism: Methylocella silvestris (Prokaryotes > Bacteria > Alphaproteobacteria > Methylocella)
Genes are placed on KEGG's reference pathway by orthology. The organism may not use every step.

## Reactions
- 3-Oxo-OPC8-CoA => OPC6-CoA. OPC6-CoA + Acetyl-CoA <=> CoA + 3-Oxo-OPC8-CoA (R07891, EC 2.3.1.16). Catalysed by acetyl-CoA acyltransferase: Msil_1743.
- 3-Oxo-OPC6-CoA => OPC4-CoA. OPC4-CoA + Acetyl-CoA <=> CoA + 3-Oxo-OPC6-CoA (R07895, EC 2.3.1.16). Catalysed by acetyl-CoA acyltransferase: Msil_1743.
- 3-Oxo-OPC4-CoA => (+)-7-Isojasmonic acid CoA. (+)-7-Isojasmonic acid CoA + Acetyl-CoA <=> CoA + 3-Oxo-OPC4-CoA (R07899, EC 2.3.1.16). Catalysed by acetyl-CoA acyltransferase: Msil_1743.

The pathway described above: alpha-Linolenic acid metabolism - Methylocella silvestris
KEGG pathway msl00592
Class: Metabolism > Lipid metabolism
